MapMan bin: RNA biosynthesis > organelle machinery > RNA polymerase activities > plastid-encoded RNA polymerase (PEP) complex > regulatory co-factor components > component TAC15
Species: Elaeis guineensis
Database: MapMan bin assignment (PLAZA 5.0)
Identifier: 15.6.1.2.3.5
Parent bin: RNA biosynthesis > organelle machinery > RNA polymerase activities > plastid-encoded RNA polymerase (PEP) complex > regulatory co-factor components

Genes assigned to this bin (2):
- p5.00_sc00015_p0024
- p5.00_sc00071_p0019
